# Histidine metabolism - Cardiobacterium hominis
KEGG pathway chj00340
Organism: Cardiobacterium hominis (Prokaryotes > Bacteria > other Gammaproteobacteria > Cardiobacterium)
Genes are placed on KEGG's reference pathway by orthology. The organism may not use every step.
Only part of this genome's gene assignments is listed here.
Class: Metabolism > Amino acid metabolism

Reactions
L-Histidinol => L-Histidinal. L-Histidinol + NAD+ <=> L-Histidinal + NADH + H+ (R03012, EC 1.1.1.23). Catalysed by histidinol dehydrogenase: hisD (NCTC10426_01091).
L-Histidinal => L-Histidine. L-Histidinal + H2O + NAD+ <=> L-Histidine + NADH + H+ (R01163, EC 1.1.1.23). Catalysed by histidinol dehydrogenase: hisD.
L-Glutamate + L-Cysteine => gamma-L-Glutamyl-L-cysteine. ATP + L-Glutamate + L-Cysteine <=> ADP + Orthophosphate + gamma-L-Glutamyl-L-cysteine (R00894, EC 6.3.2.2). Catalysed by glutamate---cysteine ligase: gshA (NCTC10426_01778).
